Organism: Ananas comosus
Source: MapMan bin assignment (PLAZA 5.0)

Genes assigned to this bin (6):
Aco004623, Aco016547, Aco017126, Aco017734, Aco020316, LOC109726562

MapMan bin: Chromatin organisation > DNA methylation > RNA-directed DNA methylation (RdDM) pathway > auxiliary factor (MORC)
Identifier: 12.5.1.2
Parent bin: Chromatin organisation > DNA methylation > RNA-directed DNA methylation (RdDM) pathway
